Pathway: Amino sugar and nucleotide sugar metabolism - Staphylococcus pettenkoferi
KEGG pathway spet00520
Organism: Staphylococcus pettenkoferi (Prokaryotes > Bacteria > Bacilli > Staphylococcus)
Derived from the reference map by orthology, which does not show that the pathway is active here.
Class: Metabolism > Glycan biosynthesis and metabolism

UDP-MurNAc biosynthesis, Fru-6P => UDP-MurNAc (module M00995, complete in this genome)
Step 1: D-Fructose 6-phosphate => D-Glucosamine 6-phosphate. L-Glutamine + D-Fructose 6-phosphate <=> L-Glutamate + D-Glucosamine 6-phosphate (R00768, EC 2.6.1.16). Catalysed by glutamine---fructose-6-phosphate transaminase (isomerizing): glmS (CEP67_04775).
Step 2: D-Glucosamine 6-phosphate <=> alpha-D-Glucosamine 1-phosphate. alpha-D-Glucosamine 1-phosphate <=> D-Glucosamine 6-phosphate (R02060, EC 5.4.2.10). Catalysed by phosphoglucosamine mutase: CEP67_04800.
Step 3: alpha-D-Glucosamine 1-phosphate => N-Acetyl-alpha-D-glucosamine 1-phosphate. Acetyl-CoA + alpha-D-Glucosamine 1-phosphate <=> CoA + N-Acetyl-alpha-D-glucosamine 1-phosphate (R05332, EC 2.3.1.157). Catalysed by bifunctional UDP-N-acetylglucosamine pyrophosphorylase / glucosamine-1-phosphate N-acetyltransferase: glmU (CEP67_09230).
Step 4: N-Acetyl-alpha-D-glucosamine 1-phosphate => UDP-N-acetyl-alpha-D-glucosamine. UTP + N-Acetyl-alpha-D-glucosamine 1-phosphate <=> Diphosphate + UDP-N-acetyl-alpha-D-glucosamine (R00416, EC 2.7.7.23). Catalysed by bifunctional UDP-N-acetylglucosamine pyrophosphorylase / glucosamine-1-phosphate N-acetyltransferase: glmU.
Step 5: UDP-N-acetyl-alpha-D-glucosamine => UDP-N-acetyl-3-(1-carboxyvinyl)-D-glucosamine. Phosphoenolpyruvate + UDP-N-acetyl-alpha-D-glucosamine <=> UDP-N-acetyl-3-(1-carboxyvinyl)-D-glucosamine + Orthophosphate (R00660, EC 2.5.1.7). Catalysed by UDP-N-acetylglucosamine 1-carboxyvinyltransferase: murA (CEP67_04515), CEP67_04645.
Step 6: UDP-N-acetyl-3-(1-carboxyvinyl)-D-glucosamine => UDP-N-acetylmuramate. UDP-N-acetylmuramate + NAD+ <=> UDP-N-acetyl-3-(1-carboxyvinyl)-D-glucosamine + NADH + H+ (R03191, EC 1.3.1.98). Catalysed by UDP-N-acetylmuramate dehydrogenase: murB (CEP67_10650). Alternatively: UDP-N-acetylmuramate + NADP+ <=> UDP-N-acetyl-3-(1-carboxyvinyl)-D-glucosamine + NADPH + H+ (R03192, EC 1.3.1.98). Catalysed by UDP-N-acetylmuramate dehydrogenase: murB.

UDP-Glc biosynthesis, Glc => UDP-Glc (module M00549, complete in this genome)
Step 1: alpha-D-Glucose => alpha-D-Glucose 6-phosphate. ATP + alpha-D-Glucose <=> ADP + alpha-D-Glucose 6-phosphate (R01786, EC 2.7.1.2). Catalysed by glucokinase: CEP67_02210.
Step 2: alpha-D-Glucose 6-phosphate <=> D-Glucose 1-phosphate. D-Glucose 1-phosphate <=> alpha-D-Glucose 6-phosphate (R00959, EC 5.4.2.2). Catalysed by phosphoglucomutase: CEP67_00115.
Step 3: D-Glucose 1-phosphate <=> UDP-glucose. UTP + D-Glucose 1-phosphate <=> Diphosphate + UDP-glucose (R00289, EC 2.7.7.9). Catalysed by UTP--glucose-1-phosphate uridylyltransferase: galU (CEP67_06475).

UDP-Gal biosynthesis, Gal => UDP-Gal (module M00554, complete in this genome)
Step 1: alpha-D-Galactose => alpha-D-Galactose 1-phosphate. ATP + alpha-D-Galactose <=> ADP + alpha-D-Galactose 1-phosphate (R01092, EC 2.7.1.6). Catalysed by galactokinase: CEP67_05315.
Step 2: alpha-D-Galactose 1-phosphate <=> UDP-alpha-D-galactose. UDP-glucose + alpha-D-Galactose 1-phosphate <=> D-Glucose 1-phosphate + UDP-alpha-D-galactose (R00955, EC 2.7.7.12). Catalysed by UDPglucose--hexose-1-phosphate uridylyltransferase: galT (CEP67_05305).

Further reactions
- D-Fructose 6-phosphate <=> D-Mannose 6-phosphate. D-Mannose 6-phosphate <=> D-Fructose 6-phosphate (R00772, EC 5.3.1.8). Catalysed by mannose-6-phosphate isomerase: CEP67_04740, manA (CEP67_07695).
- UDP-glucose <=> UDP-alpha-D-galactose (R00291, EC 5.1.3.2). Catalysed by UDP-glucose 4-epimerase: galE (CEP67_05310).
- D-Glucosamine 6-phosphate => D-Fructose 6-phosphate. D-Glucosamine 6-phosphate + H2O <=> D-Fructose 6-phosphate + Ammonia (R00765, EC 3.5.99.6). Catalysed by glucosamine-6-phosphate deaminase: nagB (CEP67_07080).
- UDP-N-acetyl-alpha-D-glucosamine <=> UDP-N-acetyl-D-mannosamine (R00420, EC 5.1.3.14). Catalysed by UDP-N-acetylglucosamine 2-epimerase (non-hydrolysing): CEP67_04580.
- N-Acetyl-D-mannosamine 6-phosphate <=> N-Acetyl-D-glucosamine 6-phosphate. N-Acetyl-D-glucosamine 6-phosphate <=> N-Acetyl-D-mannosamine 6-phosphate (R02087, EC 5.1.3.9). Catalysed by N-acylglucosamine-6-phosphate 2-epimerase: CEP67_06430.
- N-Acetyl-D-glucosamine 6-phosphate => D-Glucosamine 6-phosphate. N-Acetyl-D-glucosamine 6-phosphate + H2O <=> D-Glucosamine 6-phosphate + Acetate (R02059, EC 3.5.1.25). Catalysed by N-acetylglucosamine-6-phosphate deacetylase: nagA (CEP67_10460).
- N-Acetyl-D-glucosamine => N-Acetyl-D-glucosamine 6-phosphate. Protein N(pi)-phospho-L-histidine + N-Acetyl-D-glucosamine <=> Protein histidine + N-Acetyl-D-glucosamine 6-phosphate (R05199, EC 2.7.1.193). Catalysed by sugar PTS system EIIA component: CEP67_01695; N-acetylglucosamine PTS system EIICBA or EIICB component: CEP67_03080.
- N-Acetylmuramic acid 6-phosphate <=> N-Acetyl-D-glucosamine 6-phosphate. (R)-Lactate + N-Acetyl-D-glucosamine 6-phosphate <=> N-Acetylmuramic acid 6-phosphate + H2O (R08555, EC 4.2.1.126). Catalysed by N-acetylmuramic acid 6-phosphate etherase: murQ (CEP67_05475).
- N-Acetylmuramate => N-Acetylmuramic acid 6-phosphate. N-Acetylmuramate + Protein N(pi)-phospho-L-histidine <=> N-Acetylmuramic acid 6-phosphate + Protein histidine (R08559, EC 2.7.1.192). Catalysed by sugar PTS system EIIA component: CEP67_01695.
- alpha-D-Glucose 6-phosphate <=> beta-D-Fructose 6-phosphate (R02740, EC 5.3.1.9). Catalysed by glucose-6-phosphate isomerase: CEP67_11665.
- alpha-D-Glucose 6-phosphate <=> D-Fructose 6-phosphate (R13199, EC 5.3.1.9). Catalysed by glucose-6-phosphate isomerase: CEP67_11665.
- D-Fructose => D-Fructose 6-phosphate. ATP + D-Fructose <=> ADP + D-Fructose 6-phosphate (R00760, EC 2.7.1.4). Catalysed by fructokinase: CEP67_04165.
- D-Glucose => alpha-D-Glucose 6-phosphate. Protein N(pi)-phospho-L-histidine + D-Glucose <=> Protein histidine + alpha-D-Glucose 6-phosphate (R02738, EC 2.7.1.199). Catalysed by sugar PTS system EIIA component: CEP67_01695; maltose/glucose PTS system EIICB component: CEP67_07085.

Modules complete in this genome
- UDP-Glc biosynthesis, Glc => UDP-Glc (M00549)
- UDP-Gal biosynthesis, Gal => UDP-Gal (M00554)
- UDP-GlcNAc biosynthesis, prokaryotes, Fru-6P => UDP-GlcNAc (M00909)
- UDP-MurNAc biosynthesis, Fru-6P => UDP-MurNAc (M00995)
